MapMan bin: not assigned > not annotated (part 25 of 25)
Species: Solanum tuberosum
Database: MapMan bin assignment (Mercator4 v7, UniTato)
Identifier: 35.2
Parent bin: not assigned

Genes assigned to this bin, continued:
Sotub09g016340, Sotub09g016350, Sotub09g016360, Sotub09g016370, Sotub09g016380, Sotub09g016390, Sotub09g016410, Sotub09g016420, Sotub09g016440, Sotub09g016480, Sotub09g016580, Sotub09g016590, Sotub09g016640, Sotub09g016650, Sotub09g016700, Sotub09g016750, Sotub09g016790, Sotub09g016870, Sotub09g017000, Sotub09g017090, Sotub09g017120, Sotub09g017130, Sotub09g017140, Sotub09g017150, Sotub09g017190,
Sotub09g017200, Sotub09g017240, Sotub09g017250, Sotub09g017370, Sotub09g017410, Sotub09g017420, Sotub09g017450, Sotub09g017510, Sotub09g017540, Sotub09g017550, Sotub09g017580, Sotub09g017590, Sotub09g017610, Sotub09g017640, Sotub09g017680, Sotub09g017700, Sotub09g017710, Sotub09g017800, Sotub09g017920, Sotub09g017930, Sotub09g017940, Sotub09g017970, Sotub09g018000, Sotub09g018010, Sotub09g018050,
Sotub09g018080, Sotub09g018100, Sotub09g018140, Sotub09g018170, Sotub09g018180, Sotub09g018190, Sotub09g018210, Sotub09g018220, Sotub09g018230, Sotub09g018240, Sotub09g018250, Sotub09g018260, Sotub09g018270, Sotub09g018360, Sotub09g018460, Sotub09g018480, Sotub09g018530, Sotub09g018570, Sotub09g018620, Sotub09g018650, Sotub09g018680, Sotub09g018710, Sotub09g018730, Sotub09g018760, Sotub09g018780,
Sotub09g018890, Sotub09g018910, Sotub09g018940, Sotub09g018950, Sotub09g018980, Sotub09g018990, Sotub09g019060, Sotub09g019070, Sotub09g019270, Sotub09g019310, Sotub09g019410, Sotub09g019520, Sotub09g019680, Sotub09g019710, Sotub09g019760, Sotub09g019800, Sotub09g019930, Sotub09g020060, Sotub09g020210, Sotub09g020240, Sotub09g020250, Sotub09g020740, Sotub09g020750, Sotub09g020800, Sotub09g020820,
Sotub09g020830, Sotub09g020840, Sotub09g020850, Sotub09g020920, Sotub09g020970, Sotub09g021070, Sotub09g021090, Sotub09g021100, Sotub09g021110, Sotub09g021300, Sotub09g021330, Sotub09g021400, Sotub09g021420, Sotub09g021450, Sotub09g021460, Sotub09g021470, Sotub09g021530, Sotub09g021560, Sotub09g021570, Sotub09g021640, Sotub09g021700, Sotub09g021820, Sotub09g021890, Sotub09g021980, Sotub09g022160,
Sotub09g022320, Sotub09g022550, Sotub09g022560, Sotub09g022570, Sotub09g022600, Sotub09g022720, Sotub09g023140, Sotub09g023260, Sotub09g023430, Sotub09g023610, Sotub09g023890, Sotub09g024120, Sotub09g024130, Sotub09g024150, Sotub09g024190, Sotub09g024230, Sotub09g024250, Sotub09g024300, Sotub09g024440, Sotub09g024450, Sotub09g024590, Sotub09g024780, Sotub09g024790, Sotub09g024800, Sotub09g024820,
Sotub09g024870, Sotub09g024940, Sotub09g025030, Sotub09g025040, Sotub09g025060, Sotub09g025180, Sotub09g025770, Sotub09g025950, Sotub09g026170, Sotub09g026520, Sotub09g026550, Sotub09g026830, Sotub09g027060, Sotub09g027180, Sotub09g027190, Sotub09g027200, Sotub09g027350, Sotub09g027360, Sotub09g027370, Sotub09g027380, Sotub09g027390, Sotub09g027400, Sotub09g027410, Sotub09g027420, Sotub09g027430,
Sotub09g027440, Sotub09g027450, Sotub09g027460, Sotub09g027470, Sotub09g027480, Sotub09g027490, Sotub09g027500, Sotub09g027520, Sotub09g027540, Sotub09g027560, Sotub09g027580, Sotub09g027590, Sotub09g027600, Sotub09g027660, Sotub09g027710, Sotub09g027970, Sotub09g028000, Sotub09g028010, Sotub09g028020, Sotub09g028090, Sotub09g028100, Sotub09g028130, Sotub09g028140, Sotub09g028160, Sotub09g028170,
Sotub09g028200, Sotub09g028220, Sotub09g028230, Sotub09g028380, Sotub09g028390, Sotub09g028400, Sotub09g028440, Sotub09g028460, Sotub09g028470, Sotub09g028480, Sotub09g028490, Sotub09g028590, Sotub09g028620, Sotub09g028700, Sotub09g028910, Sotub09g028930, Sotub09g028940, Sotub09g029020, Sotub09g029060, Sotub09g029160, Sotub09g029220, Sotub09g029380, Sotub09g029430, Sotub09g029440, Sotub09g030130,
Sotub09g030310, Sotub09g030360, Sotub09g030540, Sotub09g030550, Sotub09g030630, Sotub09g030790, Sotub09g030830, Sotub09g030850, Sotub09g030860, Sotub09g030960, Sotub09g031010, Sotub09g031150, Sotub09g031340, Sotub09g031460, Sotub09g031470, Sotub09g031520, Sotub09g031540, Sotub09g031550, Sotub09g031560, Sotub09g031570, Sotub09g031580, Sotub09g031600, Sotub09g031610, Sotub10g005000, Sotub10g005300,
Sotub10g005410, Sotub10g005660, Sotub10g006240, Sotub10g006680, Sotub10g006760, Sotub10g006820, Sotub10g006900, Sotub10g007040, Sotub10g007100, Sotub10g007460, Sotub10g007740, Sotub10g007790, Sotub10g008020, Sotub10g008200, Sotub10g008210, Sotub10g008270, Sotub10g008370, Sotub10g008600, Sotub10g008750, Sotub10g008760, Sotub10g008770, Sotub10g008820, Sotub10g008930, Sotub10g008940, Sotub10g008970,
Sotub10g008980, Sotub10g009290, Sotub10g009350, Sotub10g009480, Sotub10g009550, Sotub10g009620, Sotub10g009630, Sotub10g009640, Sotub10g009770, Sotub10g009800, Sotub10g009870, Sotub10g009950, Sotub10g010070, Sotub10g010200, Sotub10g010240, Sotub10g010250, Sotub10g010280, Sotub10g010380, Sotub10g010410, Sotub10g010460, Sotub10g010470, Sotub10g010480, Sotub10g010490, Sotub10g010520, Sotub10g010530,
Sotub10g010550, Sotub10g010590, Sotub10g010600, Sotub10g010620, Sotub10g010630, Sotub10g010660, Sotub10g010670, Sotub10g010700, Sotub10g010730, Sotub10g010760, Sotub10g010890, Sotub10g010920, Sotub10g010940, Sotub10g010960, Sotub10g010990, Sotub10g011070, Sotub10g011080, Sotub10g011150, Sotub10g011190, Sotub10g011200, Sotub10g011280, Sotub10g011310, Sotub10g011340, Sotub10g011380, Sotub10g011390,
Sotub10g011400, Sotub10g011430, Sotub10g011470, Sotub10g011480, Sotub10g011490, Sotub10g011510, Sotub10g011580, Sotub10g011640, Sotub10g011650, Sotub10g011660, Sotub10g011750, Sotub10g011760, Sotub10g011770, Sotub10g011810, Sotub10g011830, Sotub10g011950, Sotub10g012030, Sotub10g012040, Sotub10g012110, Sotub10g012120, Sotub10g012140, Sotub10g012160, Sotub10g012170, Sotub10g012190, Sotub10g012230,
Sotub10g012240, Sotub10g012270, Sotub10g012300, Sotub10g012440, Sotub10g012450, Sotub10g012460, Sotub10g012610, Sotub10g012790, Sotub10g012840, Sotub10g012860, Sotub10g012940, Sotub10g012960, Sotub10g012990, Sotub10g013000, Sotub10g013010, Sotub10g013030, Sotub10g013080, Sotub10g013100, Sotub10g013120, Sotub10g013130, Sotub10g013140, Sotub10g013160, Sotub10g013210, Sotub10g013240, Sotub10g013270,
Sotub10g013320, Sotub10g013340, Sotub10g013350, Sotub10g013370, Sotub10g013390, Sotub10g013400, Sotub10g013410, Sotub10g013430, Sotub10g013440, Sotub10g013520, Sotub10g013530, Sotub10g013550, Sotub10g013580, Sotub10g013620, Sotub10g013630, Sotub10g013640, Sotub10g013650, Sotub10g013690, Sotub10g013720, Sotub10g013840, Sotub10g013860, Sotub10g013870, Sotub10g013880, Sotub10g013920, Sotub10g013950,
Sotub10g013970, Sotub10g013980, Sotub10g014000, Sotub10g014010, Sotub10g014040, Sotub10g014070, Sotub10g014080, Sotub10g014090, Sotub10g014110, Sotub10g014160, Sotub10g014180, Sotub10g014190, Sotub10g014260, Sotub10g014290, Sotub10g014360, Sotub10g014380, Sotub10g014390, Sotub10g014400, Sotub10g014410, Sotub10g014420, Sotub10g014430, Sotub10g014460, Sotub10g014610, Sotub10g014650, Sotub10g014660,
Sotub10g014680, Sotub10g014690, Sotub10g014800, Sotub10g014870, Sotub10g014920, Sotub10g014940, Sotub10g014990, Sotub10g015020, Sotub10g015030, Sotub10g015040, Sotub10g015100, Sotub10g015110, Sotub10g015170, Sotub10g015220, Sotub10g015230, Sotub10g015240, Sotub10g015260, Sotub10g015290, Sotub10g015320, Sotub10g015350, Sotub10g015370, Sotub10g015420, Sotub10g015440, Sotub10g015460, Sotub10g015530,
Sotub10g015550, Sotub10g015650, Sotub10g015670, Sotub10g015710, Sotub10g015730, Sotub10g015750, Sotub10g015760, Sotub10g015770, Sotub10g015800, Sotub10g015810, Sotub10g015820, Sotub10g015840, Sotub10g015850, Sotub10g015890, Sotub10g015970, Sotub10g015990, Sotub10g016050, Sotub10g016100, Sotub10g016130, Sotub10g016210, Sotub10g016220, Sotub10g016350, Sotub10g016520, Sotub10g016540, Sotub10g016630,
Sotub10g016660, Sotub10g016680, Sotub10g016710, Sotub10g016720, Sotub10g016750, Sotub10g016790, Sotub10g016800, Sotub10g016830, Sotub10g016880, Sotub10g016990, Sotub10g017020, Sotub10g017030, Sotub10g017040, Sotub10g017050, Sotub10g017060, Sotub10g017100, Sotub10g017130, Sotub10g017150, Sotub10g017200, Sotub10g017270, Sotub10g017280, Sotub10g017300, Sotub10g017310, Sotub10g017320, Sotub10g017660,
Sotub10g017720, Sotub10g017750, Sotub10g017820, Sotub10g017860, Sotub10g017890, Sotub10g017960, Sotub10g017970, Sotub10g018020, Sotub10g018040, Sotub10g018050, Sotub10g018200, Sotub10g018210, Sotub10g018220, Sotub10g018240, Sotub10g018310, Sotub10g018450, Sotub10g018610, Sotub10g018790, Sotub10g018910, Sotub10g018930, Sotub10g019040, Sotub10g019060, Sotub10g019070, Sotub10g019210, Sotub10g019230,
Sotub10g019270, Sotub10g019290, Sotub10g020320, Sotub10g020430, Sotub10g020440, Sotub10g020600, Sotub10g021020, Sotub10g021730, Sotub10g022000, Sotub10g022360, Sotub10g022370, Sotub10g022390, Sotub10g022540, Sotub10g022680, Sotub10g022810, Sotub10g022840, Sotub10g023030, Sotub10g023100, Sotub10g023120, Sotub10g023150, Sotub10g023300, Sotub10g023480, Sotub10g023760, Sotub10g023880, Sotub10g023990,
Sotub10g024140, Sotub10g024380, Sotub10g024390, Sotub10g024590, Sotub10g024690, Sotub10g024940, Sotub10g024950, Sotub10g025140, Sotub10g025170, Sotub10g025270, Sotub10g025350, Sotub10g025520, Sotub10g025530, Sotub10g025860, Sotub10g026120, Sotub10g026160, Sotub10g026600, Sotub10g026720, Sotub10g027060, Sotub10g027150, Sotub10g027300, Sotub10g027470, Sotub10g027680, Sotub10g027840, Sotub10g027850,
Sotub10g027870, Sotub10g027980, Sotub10g027990, Sotub10g028030, Sotub10g028100, Sotub10g028320, Sotub10g028330, Sotub10g028340, Sotub10g028370, Sotub10g028390, Sotub10g028880, Sotub10g029050, Sotub10g029060, Sotub11g005250, Sotub11g005640, Sotub11g006040, Sotub11g006150, Sotub11g006410, Sotub11g006520, Sotub11g006580, Sotub11g006590, Sotub11g006640, Sotub11g006830, Sotub11g007040, Sotub11g007550,
Sotub11g007590, Sotub11g007600, Sotub11g007620, Sotub11g007720, Sotub11g007730, Sotub11g007740, Sotub11g007780, Sotub11g007800, Sotub11g007810, Sotub11g007860, Sotub11g008120, Sotub11g008130, Sotub11g008150, Sotub11g008170, Sotub11g008180, Sotub11g008300, Sotub11g008490, Sotub11g008640, Sotub11g008810, Sotub11g009420, Sotub11g010020, Sotub11g010270, Sotub11g010280, Sotub11g010410, Sotub11g010620,
Sotub11g010880, Sotub11g010900, Sotub11g011100, Sotub11g011110, Sotub11g011210, Sotub11g012010, Sotub11g012160, Sotub11g012240, Sotub11g012250, Sotub11g012260, Sotub11g012270, Sotub11g012650, Sotub11g012980, Sotub11g013020, Sotub11g013030, Sotub11g013220, Sotub11g013360, Sotub11g013480, Sotub11g013670, Sotub11g013700, Sotub11g013720, Sotub11g013770, Sotub11g013960, Sotub11g014010, Sotub11g014150,
Sotub11g014260, Sotub11g014420, Sotub11g014430, Sotub11g014450, Sotub11g014530, Sotub11g014630, Sotub11g014700, Sotub11g014720, Sotub11g014860, Sotub11g014970, Sotub11g014980, Sotub11g014990, Sotub11g015040, Sotub11g015090, Sotub11g015110, Sotub11g015140, Sotub11g015150, Sotub11g015160, Sotub11g015180, Sotub11g015190, Sotub11g015240, Sotub11g015280, Sotub11g015300, Sotub11g015340, Sotub11g015380,
Sotub11g015390, Sotub11g015450, Sotub11g015460, Sotub11g015470, Sotub11g015480, Sotub11g015550, Sotub11g015650, Sotub11g015670, Sotub11g015690, Sotub11g015800, Sotub11g015890, Sotub11g015910, Sotub11g015930, Sotub11g015940, Sotub11g015960, Sotub11g015980, Sotub11g016000, Sotub11g016040, Sotub11g016080, Sotub11g016130, Sotub11g016150, Sotub11g016280, Sotub11g016300, Sotub11g016380, Sotub11g016430,
Sotub11g016580, Sotub11g016610, Sotub11g016760, Sotub11g016790, Sotub11g016840, Sotub11g016890, Sotub11g016920, Sotub11g017000, Sotub11g017010, Sotub11g017050, Sotub11g017130, Sotub11g017160, Sotub11g017230, Sotub11g017400, Sotub11g017430, Sotub11g017450, Sotub11g017460, Sotub11g017470, Sotub11g017500, Sotub11g017550, Sotub11g017560, Sotub11g017570, Sotub11g017580, Sotub11g017650, Sotub11g017660,
Sotub11g017690, Sotub11g017700, Sotub11g017780, Sotub11g017800, Sotub11g017820, Sotub11g017840, Sotub11g017930, Sotub11g017940, Sotub11g017960, Sotub11g017980, Sotub11g018040, Sotub11g018110, Sotub11g018190, Sotub11g018200, Sotub11g018220, Sotub11g018300, Sotub11g018320, Sotub11g018350, Sotub11g018380, Sotub11g018390, Sotub11g018400, Sotub11g018430, Sotub11g018470, Sotub11g018510, Sotub11g018520,
Sotub11g018570, Sotub11g018610, Sotub11g018630, Sotub11g018670, Sotub11g018680, Sotub11g018690, Sotub11g018700, Sotub11g018730, Sotub11g018740, Sotub11g018750, Sotub11g018760, Sotub11g018860, Sotub11g018870, Sotub11g018890, Sotub11g018940, Sotub11g018950, Sotub11g018960, Sotub11g019030, Sotub11g019130, Sotub11g019160, Sotub11g019240, Sotub11g019250, Sotub11g019270, Sotub11g019280, Sotub11g019290,
Sotub11g019300, Sotub11g019310, Sotub11g019350, Sotub11g019360, Sotub11g019380, Sotub11g019390, Sotub11g019430, Sotub11g019440, Sotub11g019450, Sotub11g019530, Sotub11g019540, Sotub11g019550, Sotub11g019570, Sotub11g019610, Sotub11g019630, Sotub11g019700, Sotub11g019780, Sotub11g019790, Sotub11g019850, Sotub11g019900, Sotub11g019940, Sotub11g019960, Sotub11g020110, Sotub11g020170, Sotub11g020200,
Sotub11g020220, Sotub11g020270, Sotub11g020350, Sotub11g020420, Sotub11g020640, Sotub11g020810, Sotub11g020850, Sotub11g020870, Sotub11g020880, Sotub11g020900, Sotub11g020910, Sotub11g020920, Sotub11g021020, Sotub11g021030, Sotub11g021060, Sotub11g021070, Sotub11g021120, Sotub11g021310, Sotub11g021490, Sotub11g021690, Sotub11g021760, Sotub11g022550, Sotub11g023000, Sotub11g023010, Sotub11g023040,
Sotub11g023070, Sotub11g023080, Sotub11g023090, Sotub11g023230, Sotub11g023260, Sotub11g023270, Sotub11g023380, Sotub11g023410, Sotub11g023420, Sotub11g023510, Sotub11g023560, Sotub11g023710, Sotub11g023780, Sotub11g023880, Sotub11g023890, Sotub11g023910, Sotub11g023940, Sotub11g023970, Sotub11g024010, Sotub11g024090, Sotub11g024560, Sotub11g024570, Sotub11g025180, Sotub11g025320, Sotub11g025430,
Sotub11g025550, Sotub11g025640, Sotub11g025800, Sotub11g026190, Sotub11g026260, Sotub11g026270, Sotub11g026540, Sotub11g026750, Sotub11g026900, Sotub11g026930, Sotub11g026950, Sotub11g026970, Sotub11g027010, Sotub11g027030, Sotub11g027040, Sotub11g027050, Sotub11g027130, Sotub11g027140, Sotub11g027160, Sotub11g027190, Sotub11g027400, Sotub11g027670, Sotub11g027680, Sotub11g027690, Sotub11g027700,
Sotub11g027740, Sotub11g027760, Sotub11g027780, Sotub11g028060, Sotub11g028110, Sotub11g028350, Sotub11g028500, Sotub11g028510, Sotub11g028530, Sotub11g028630, Sotub11g028640, Sotub11g028650, Sotub11g029160, Sotub11g029260, Sotub11g029310, Sotub11g029340, Sotub11g029370, Sotub11g029430, Sotub11g029550, Sotub11g029580, Sotub11g029650, Sotub11g030230, Sotub12g005260, Sotub12g005990, Sotub12g006130,
Sotub12g006150, Sotub12g006300, Sotub12g006420, Sotub12g006430, Sotub12g006450, Sotub12g006660, Sotub12g007030, Sotub12g007180, Sotub12g007400, Sotub12g007570, Sotub12g007710, Sotub12g007810, Sotub12g008100, Sotub12g008130, Sotub12g008170, Sotub12g008190, Sotub12g008430, Sotub12g008440, Sotub12g008700, Sotub12g008900, Sotub12g008930, Sotub12g008940, Sotub12g008950, Sotub12g008960, Sotub12g008970,
Sotub12g009000, Sotub12g009010, Sotub12g009060, Sotub12g009130, Sotub12g009140, Sotub12g009390, Sotub12g009410, Sotub12g009640, Sotub12g010000, Sotub12g010260, Sotub12g010480, Sotub12g010590, Sotub12g010870, Sotub12g010940, Sotub12g011040, Sotub12g011160, Sotub12g011530, Sotub12g011540, Sotub12g011550, Sotub12g011570, Sotub12g011580, Sotub12g011780, Sotub12g011840, Sotub12g012020, Sotub12g012140,
Sotub12g012170, Sotub12g012320, Sotub12g012330, Sotub12g012580, Sotub12g012780, Sotub12g012790, Sotub12g012860, Sotub12g012920, Sotub12g012980, Sotub12g012990, Sotub12g013000, Sotub12g013240, Sotub12g013400, Sotub12g013460, Sotub12g013480, Sotub12g013500, Sotub12g013700, Sotub12g013720, Sotub12g013730, Sotub12g013740, Sotub12g013750, Sotub12g013760, Sotub12g013790, Sotub12g013870, Sotub12g014020,
Sotub12g014250, Sotub12g014260, Sotub12g014270, Sotub12g014330, Sotub12g014380, Sotub12g014390, Sotub12g014600, Sotub12g014620, Sotub12g014640, Sotub12g014730, Sotub12g014790, Sotub12g014800, Sotub12g014820, Sotub12g014840, Sotub12g014880, Sotub12g014890, Sotub12g014920, Sotub12g014980, Sotub12g015030, Sotub12g015060, Sotub12g015110, Sotub12g015150, Sotub12g015180, Sotub12g015190, Sotub12g015200,
Sotub12g015260, Sotub12g015270, Sotub12g015280, Sotub12g015290, Sotub12g015360, Sotub12g015370, Sotub12g015390, Sotub12g015400, Sotub12g015430, Sotub12g015440, Sotub12g015450, Sotub12g015460, Sotub12g015480, Sotub12g015510, Sotub12g015530, Sotub12g015550, Sotub12g015570, Sotub12g015580, Sotub12g015740, Sotub12g015770, Sotub12g015840, Sotub12g015910, Sotub12g016020, Sotub12g016040, Sotub12g016050,
Sotub12g016070, Sotub12g016080, Sotub12g016110, Sotub12g016170, Sotub12g016190, Sotub12g016200, Sotub12g016220, Sotub12g016230, Sotub12g016250, Sotub12g016260, Sotub12g016320, Sotub12g016390, Sotub12g016410, Sotub12g016580, Sotub12g016590, Sotub12g016620, Sotub12g016670, Sotub12g016690, Sotub12g016710, Sotub12g016730, Sotub12g016740, Sotub12g016750, Sotub12g016840, Sotub12g016850, Sotub12g016860,
Sotub12g016890, Sotub12g016950, Sotub12g017010, Sotub12g017020, Sotub12g017040, Sotub12g017080, Sotub12g017120, Sotub12g017140, Sotub12g017170, Sotub12g017180, Sotub12g017220, Sotub12g017250, Sotub12g017260, Sotub12g017270, Sotub12g017320, Sotub12g017350, Sotub12g017370, Sotub12g017410, Sotub12g017420, Sotub12g017450, Sotub12g017460, Sotub12g017520, Sotub12g017530, Sotub12g017550, Sotub12g017560,
Sotub12g017590, Sotub12g017630, Sotub12g017640, Sotub12g017660, Sotub12g017710, Sotub12g017720, Sotub12g017730, Sotub12g017740, Sotub12g017750, Sotub12g017860, Sotub12g017880, Sotub12g017890, Sotub12g017910, Sotub12g017930, Sotub12g017940, Sotub12g017960, Sotub12g018020, Sotub12g018030, Sotub12g018050, Sotub12g018170, Sotub12g018180, Sotub12g018190, Sotub12g018200, Sotub12g018240, Sotub12g018270,
Sotub12g018280, Sotub12g018320, Sotub12g018360, Sotub12g018410, Sotub12g018450, Sotub12g018530, Sotub12g018640, Sotub12g018660, Sotub12g018670, Sotub12g018770, Sotub12g018820, Sotub12g018910, Sotub12g019020, Sotub12g019180, Sotub12g019240, Sotub12g019300, Sotub12g019400, Sotub12g019450, Sotub12g019460, Sotub12g019520, Sotub12g019530, Sotub12g019570, Sotub12g019590, Sotub12g019600, Sotub12g019610,
Sotub12g019640, Sotub12g019660, Sotub12g019690, Sotub12g019700, Sotub12g019710, Sotub12g019730, Sotub12g019810, Sotub12g019820, Sotub12g019830, Sotub12g019840, Sotub12g019850, Sotub12g019860, Sotub12g019870, Sotub12g019880, Sotub12g019890, Sotub12g019900, Sotub12g019910, Sotub12g019920, Sotub12g019930, Sotub12g019990, Sotub12g020010, Sotub12g020030, Sotub12g020070, Sotub12g020080, Sotub12g020100,
Sotub12g020120, Sotub12g020160, Sotub12g020180, Sotub12g020200, Sotub12g020250, Sotub12g020270, Sotub12g020280, Sotub12g020290, Sotub12g020390, Sotub12g020430, Sotub12g020450, Sotub12g020480, Sotub12g020540, Sotub12g020570, Sotub12g020590, Sotub12g020600, Sotub12g020630, Sotub12g020670, Sotub12g020710, Sotub12g020750, Sotub12g020760, Sotub12g020780, Sotub12g020790, Sotub12g020840, Sotub12g020980,
Sotub12g021120, Sotub12g021150, Sotub12g021160, Sotub12g021200, Sotub12g021230, Sotub12g021260, Sotub12g021270, Sotub12g021400, Sotub12g021420, Sotub12g021440, Sotub12g021570, Sotub12g021700, Sotub12g021970, Sotub12g022280, Sotub12g022350, Sotub12g022370, Sotub12g022390, Sotub12g022400, Sotub12g022460, Sotub12g022480, Sotub12g022500, Sotub12g022530, Sotub12g022590, Sotub12g022650, Sotub12g022690,
Sotub12g022940, Sotub12g022970, Sotub12g023090, Sotub12g023150, Sotub12g023160, Sotub12g023170, Sotub12g023180, Sotub12g023210, Sotub12g023290, Sotub12g023330, Sotub12g023340, Sotub12g023360, Sotub12g023370, Sotub12g023380, Sotub12g023400, Sotub12g023410, Sotub12g023560, Sotub12g023570, Sotub12g023610, Sotub12g023620, Sotub12g023630, Sotub12g023640, Sotub12g023770, Sotub12g023870, Sotub12g023880,
Sotub12g023900, Sotub12g023970, Sotub12g024070, Sotub12g024190, Sotub12g024570, Sotub12g024600, Sotub12g024710, Sotub12g024770, Sotub12g024790, Sotub12g024800, Sotub12g024870, Sotub12g024890, Sotub12g024900, Sotub12g024910, Sotub12g024920, Sotub12g024980, Sotub12g024990, Sotub12g025000, Sotub12g025010, Sotub12g025100, Sotub12g025170, Sotub12g025370, Sotub12g025380, Sotub12g025410, Sotub12g025540,
Sotub12g025850, Sotub12g026680, Sotub12g026700, Sotub12g026960, Sotub12g027000, Sotub12g027270, Sotub12g027320, Sotub12g027640, Sotub12g027770, Sotub12g028000, Sotub12g028310, Sotub12g029110, Sotub12g029120, Sotub12g029250, Sotub12g029360, Sotub12g029570, Sotub12g029630, Sotub12g029640, Sotub12g029810, Sotub12g029930, Sotub12g029980, Sotub12g030610, Sotub12g030620, Sotub12g030670, Sotub12g030700,
Sotub12g030850, Sotub12g031060, Sotub12g031070, Sotub12g031560, Sotub12g031580, Sotub12g031590, Sotub12g031720, Sotub12g031870, Sotub12g031880, Sotub12g031900, Sotub12g032080, Sotub12g032160, Sotub12g032180, Sotub12g032350, Sotub12g032360, Sotub12g032380, Sotub12g032400, Sotub12g032820
